CDP-diacylglycerol biosynthesis in Aeromicrobium phragmitis

Class: Phospholipid metabolism. Proteins placed by automatic annotation (unreviewed entries).

Sub-pathway: CDP-diacylglycerol from sn-glycerol 3-phosphate
Step 3 of 3: phosphatidate cytidylyltransferase (EC 2.7.7.41). Genes: D9V41_04210 (A0A3L8PP65)
  a 1,2-diacyl-sn-glycero-3-phosphate + CTP + H(+) = a CDP-1,2-diacyl-sn-glycerol + diphosphate [RHEA:16229]
